A KEGG organism pathway
Organism: Lutzomyia longipalpis (Eukaryotes > Animals > Insects > Diptera)
The steps and any description are KEGG's general ones. This genome's genes are matched to them by orthology.
Only part of this genome's gene assignments is listed here.

## Genes
* Dg (129787489): dystroglycan 1 [K06265]
* 129790568: lysosomal-associated membrane protein 1/2 [K06528]
* zip (129793146): myosin heavy chain 9/10/11/14 [K10352]

The pathway described above: Virion - Lassa virus and SFTS virus - Lutzomyia longipalpis
KEGG pathway lll03273
Class: Genetic Information Processing > Information processing in viruses
